Selenocysteinyl-tRNA(Sec) biosynthesis in Natronococcus occultus SP4

Class: Aminoacyl-tRNA biosynthesis. Proteins placed by automatic annotation (unreviewed entries).

Sub-pathway: L-seryl-tRNA(Sec) from L-serine and tRNA(Sec)
Step 1 of 1: serine--tRNA ligase (EC 6.1.1.11). Genes: serS (Natoc_0213, L0JUW5)
  tRNA(Sec) + L-serine + ATP = L-seryl-tRNA(Sec) + AMP + diphosphate + H(+) [RHEA:42580]
  tRNA(Ser) + L-serine + ATP = L-seryl-tRNA(Ser) + AMP + diphosphate + H(+) [RHEA:12292]
